cis-vaccenate biosynthesis

Organism: Oryza glaberrima
Source: OglaberrimaCyc enzyme list, placed on PMN pathways by enzyme name (computationally predicted pathway/genome database)

Identifier: PWY-5973
Synonyms: cis vaccenic acid acid biosynthesis
Pathway class: Unsaturated Fatty Acid Biosynthesis
Linked pathways: a palmitoleoyl-[acp] -> palmitoleate biosynthesis I (from (5Z)-dodec-5-enoate); a cis-vaccenoyl-[acp] -> CDP-diacylglycerol biosynthesis II
Evidence in the reference record: experimental

Summary (from the reference record of this pathway):
The only unsaturated fatty acids found in Escherichia coli, palmitoleate and cis-vaccenate, comprise about one-half the fatty acid content of the organism. The proportion of unsaturated fatty acids is known to increase in Escherichia coli with lower growth temperature, a phenomenon found in most organisms that provides a mechanism for adjusting the lipid phase transition of the membrane phospholipids to differing temperatures. β-ketoacyl-ACP synthase II is the only enzyme that can catalyze the conversion of palmitoleate to cis-vaccenate, and is believed to play a major role in the thermal regulation of fatty acid composition of the membrane phospholipids of Escherichia coli [PMID 6988423]. β-ketoacyl-ACP synthase II is one of three β-ketoacyl-ACP synthases (KAS) in Escherichia coli: β-ketoacyl-ACP synthase I, β-ketoacyl-ACP synthase II and β-ketoacyl-ACP synthase III, encoded by fabB, fabF and fabH, respectively. It has been shown that β-ketoacyl-ACP synthase II is more active at low temperatures (relative to the overall rate of fatty acid synthesis) than at high temperatures [PMID 7002930]. This relative increase results in the production of cis-vaccenate rather than palmitoleate. Furthermore, because the former (but not the later) can be incorporated into both positions of sn-glycerol 3-phosphate, the synthesis of diunsaturated phospholipids occurs and the thermotrophic phase transition of the membrane phospholipids is lowered [PMID 6988423]. Some plant species such as Asclepias syriaca and Dolichandra unguis-cati (Doxantha unguis-cati L.) produce relatively high levels of palmitoleate and cis-vaccenate in their seed oils. The plastidal synthesis of cis-vaccenate from palmitoleate via KASII is thought to be similar to that of the Escherichia coli pathway (in [PMID 20943853]). KAS II enzymes (EC 2.3.1.179) have been characterized in Brassica napus [PMID 11442062] and Spinacia oleracea [PMID 6756317], and a NADH-dependent enoyl-ACP reductase (EC 1.3.1.9) has been characterized in these and several other plant species [PMID 6756317, 1912503, 7075600, 7125663].

Reactions in order:
1. a palmitoleoyl-[acp] + a malonyl-[acp] + H+ => an (11Z)-3-oxooctadec-11-enoyl-[acp] + CO2 + a soluble [acyl-carrier protein] (EC 2.3.1.179; 2.3.1.179-RXN)
   enzyme: 3-oxo-cis-vaccenoyl-[acp] synthase, encoded by ORGLA07G0170600
2. an (11Z)-3-oxooctadec-11-enoyl-[acp] + NADPH + H+ => a (3R,11Z)-3-hydroxyoctadec-11-enoyl-[acp] + NADP+ (EC 1.1.1.100; RXN-9556)
   no enzyme is linked to this step in the database
3. a (3R,11Z)-3-hydroxyoctadec-11-enoyl-[acp] => a (2E,11Z)-octadeca-2,11-dienoyl-[acp] + H2O (EC 4.2.1.59; RXN-9557)
   no enzyme is linked to this step in the database
4. a (2E,11Z)-octadeca-2,11-dienoyl-[acp] + NADH + H+ => a cis-vaccenoyl-[acp] + NAD+ (EC 1.3.1.9; RXN-9558)
   no enzyme is linked to this step in the database
5. a cis-vaccenoyl-[acp] + H2O => cis-vaccenate + a soluble [acyl-carrier protein] + H+ (EC 3.1.2.14; RXN-9555; location: periplasm (sensu Gram-negative Bacteria), cytosol)
   no enzyme is linked to this step in the database

Genes (1): ORGLA07G0170600
